Cell division > meiotic recombination > DNA strand exchange > RAD51c-XRCC3 accessory DSB repair complex
Solanum tuberosum, MapMan bin assignment (Mercator4 v7, UniTato)

Identifier: 12.3.4.2
Parent bin: Cell division > meiotic recombination > DNA strand exchange
Child terms with annotated genes: Cell division > meiotic recombination > DNA strand exchange > RAD51c-XRCC3 accessory DSB repair complex > component *(RAD51C) (1); Cell division > meiotic recombination > DNA strand exchange > RAD51c-XRCC3 accessory DSB repair complex > component *(XRCC3) (1)

Cell division > meiotic recombination > DNA strand exchange > RAD51c-XRCC3 accessory DSB repair complex > component *(RAD51C) (1):
Soltu.DM.05G020740

Cell division > meiotic recombination > DNA strand exchange > RAD51c-XRCC3 accessory DSB repair complex > component *(XRCC3) (1):
Soltu.DM.07G020970
